L-methionine biosynthesis via salvage pathway in Aquibium oceanicum

Class: Amino-acid biosynthesis. Proteins placed by automatic annotation (unreviewed entries).

Sub-pathway: L-methionine from S-methyl-5-thio-alpha-D-ribose 1-phosphate
Step 1 of 6: S-methyl-5-thioribose-1-phosphate isomerase (EC 5.3.1.23). Genes: mtnA (BSQ44_17230, A0A1L3SUC5)
  5-(methylsulfanyl)-alpha-D-ribose 1-phosphate = 5-(methylsulfanyl)-D-ribulose 1-phosphate [RHEA:19989]
  5-deoxy-alpha-D-ribose 1-phosphate = 5-deoxy-D-ribulose 1-phosphate [RHEA:61296]
